# Folate biosynthesis - Thiopseudomonas alkaliphila
KEGG pathway pbb00790
Organism: Thiopseudomonas alkaliphila (Prokaryotes > Bacteria > other Gammaproteobacteria > Thiopseudomonas)
The steps and any description are KEGG's general ones. This genome's genes are matched to them by orthology.
Class: Metabolism > Metabolism of cofactors and vitamins

PreQ1 biosynthesis, GTP => 7-Aminomethyl-7-deazaguanine (module M00988, complete in this genome)
Step 1: GTP => Formamidopyrimidine nucleoside triphosphate. GTP + H2O <=> Formamidopyrimidine nucleoside triphosphate (R00428, EC 3.5.4.16). Catalysed by GTP cyclohydrolase IA: AKN87_10485; GTP cyclohydrolase IB: AKN87_09345.
Step 2: Formamidopyrimidine nucleoside triphosphate => 2,5-Diaminopyrimidine nucleoside triphosphate. Formamidopyrimidine nucleoside triphosphate + H2O <=> 2,5-Diaminopyrimidine nucleoside triphosphate + Formate (R05046, EC 3.5.4.16). Catalysed by GTP cyclohydrolase IA: AKN87_10485; GTP cyclohydrolase IB: AKN87_09345.
Step 3: 2,5-Diaminopyrimidine nucleoside triphosphate <=> 2,5-Diamino-6-(5'-triphosphoryl-3',4'-trihydroxy-2'-oxopentyl)-amino-4-oxopyrimidine (R05048, EC 3.5.4.16). Catalysed by GTP cyclohydrolase IA: AKN87_10485; GTP cyclohydrolase IB: AKN87_09345.
Step 4: 2,5-Diamino-6-(5'-triphosphoryl-3',4'-trihydroxy-2'-oxopentyl)-amino-4-oxopyrimidine => 7,8-Dihydroneopterin 3'-triphosphate. 7,8-Dihydroneopterin 3'-triphosphate + H2O <=> 2,5-Diamino-6-(5'-triphosphoryl-3',4'-trihydroxy-2'-oxopentyl)-amino-4-oxopyrimidine (R04639, EC 3.5.4.16). Catalysed by GTP cyclohydrolase IA: AKN87_10485; GTP cyclohydrolase IB: AKN87_09345.
Step 5: 7,8-Dihydroneopterin 3'-triphosphate => 6-Carboxy-5,6,7,8-tetrahydropterin. 7,8-Dihydroneopterin 3'-triphosphate + H2O <=> 6-Carboxy-5,6,7,8-tetrahydropterin + Acetaldehyde + Triphosphate (R09959, EC 4.1.2.50). Catalysed by 6-pyruvoyltetrahydropterin/6-carboxytetrahydropterin synthase: AKN87_01130.
Step 6: 6-Carboxy-5,6,7,8-tetrahydropterin => 7-Carboxy-7-carbaguanine. 6-Carboxy-5,6,7,8-tetrahydropterin <=> 7-Carboxy-7-carbaguanine + Ammonia (R10002, EC 4.3.99.3). Catalysed by 7-carboxy-7-deazaguanine synthase: AKN87_01125.
Step 7: 7-Carboxy-7-carbaguanine => 7-Cyano-7-carbaguanine. 2 ATP + Ammonia + 7-Carboxy-7-carbaguanine <=> 2 AMP + 2 Diphosphate + 7-Cyano-7-carbaguanine (R09978, EC 6.3.4.20). Catalysed by 7-cyano-7-deazaguanine synthase: AKN87_01135.
Step 8: 7-Cyano-7-carbaguanine => 7-Aminomethyl-7-carbaguanine. 7-Aminomethyl-7-carbaguanine + 2 NADP+ <=> 7-Cyano-7-carbaguanine + 2 NADPH + 2 H+ (R07605, EC 1.7.1.13). Catalysed by 7-cyano-7-deazaguanine reductase: AKN87_10865.

Molybdenum cofactor biosynthesis, GTP => molybdenum cofactor (module M00880, complete in this genome)
Step 1: GTP => (8S)-3',8-Cyclo-7,8-dihydroguanosine 5'-triphosphate. GTP + S-Adenosyl-L-methionine + Reduced acceptor <=> (8S)-3',8-Cyclo-7,8-dihydroguanosine 5'-triphosphate + 5'-Deoxyadenosine + L-Methionine + Acceptor (R09394, EC 4.1.99.22). Catalysed by GTP 3',8-cyclase: AKN87_07925.
Step 2: (8S)-3',8-Cyclo-7,8-dihydroguanosine 5'-triphosphate => Precursor Z. (8S)-3',8-Cyclo-7,8-dihydroguanosine 5'-triphosphate + H2O <=> Precursor Z + Diphosphate (R11372, EC 4.6.1.17). Catalysed by cyclic pyranopterin monophosphate synthase: moaC (AKN87_08215).
Step 3: Precursor Z => Molybdopterin. Precursor Z + 2 Thiocarboxy-[sulfur-carrier protein] <=> Molybdopterin + 2 Sulfur-carrier protein (R09395, EC 2.8.1.12). Catalysed by molybdopterin synthase catalytic subunit: AKN87_09160.
Step 4: Molybdopterin => Adenylated molybdopterin. ATP + Molybdopterin <=> Diphosphate + Adenylated molybdopterin (R09726, EC 2.7.7.75). Catalysed by molybdopterin adenylyltransferase: AKN87_08205.
Step 5: Adenylated molybdopterin => Molybdoenzyme molybdenum cofactor. Adenylated molybdopterin + Molybdate <=> Molybdoenzyme molybdenum cofactor + AMP + H2O (R09735, EC 2.10.1.1). Catalysed by molybdopterin molybdotransferase: AKN87_09165, AKN87_08200.

Tetrahydrofolate biosynthesis, GTP => THF (module M00126, partly present)
Step 1: GTP => Formamidopyrimidine nucleoside triphosphate. Reaction R00428 (AKN87_10485, AKN87_09345), as in step 1 of module M00988.
Step 2: Formamidopyrimidine nucleoside triphosphate => 2,5-Diaminopyrimidine nucleoside triphosphate. Reaction R05046 (AKN87_10485, AKN87_09345), as in step 2 of module M00988.
Step 3: 2,5-Diaminopyrimidine nucleoside triphosphate => 2,5-Diamino-6-(5'-triphosphoryl-3',4'-trihydroxy-2'-oxopentyl)-amino-4-oxopyrimidine. Reaction R05048 (AKN87_10485, AKN87_09345), as in step 3 of module M00988.
Step 4: 2,5-Diamino-6-(5'-triphosphoryl-3',4'-trihydroxy-2'-oxopentyl)-amino-4-oxopyrimidine => 7,8-Dihydroneopterin 3'-triphosphate. Reaction R04639 (AKN87_10485, AKN87_09345), as in step 4 of module M00988.
Step 5: 7,8-Dihydroneopterin 3'-triphosphate => Dihydroneopterin phosphate. Reaction R04638. No gene is listed for this step.
Step 6: Dihydroneopterin phosphate => 7,8-Dihydroneopterin. Reaction R04621. No gene is listed for this step.
Step 7: 7,8-Dihydroneopterin => 6-(Hydroxymethyl)-7,8-dihydropterin. 7,8-Dihydroneopterin <=> Glycolaldehyde + 6-(Hydroxymethyl)-7,8-dihydropterin (R03504, EC 4.1.2.25). Catalysed by 7,8-dihydroneopterin aldolase/epimerase/oxygenase: AKN87_10360.
Step 8: 6-(Hydroxymethyl)-7,8-dihydropterin => 6-Hydroxymethyl-7,8-dihydropterin diphosphate. ATP + 6-(Hydroxymethyl)-7,8-dihydropterin <=> AMP + 6-Hydroxymethyl-7,8-dihydropterin diphosphate (R03503, EC 2.7.6.3). Catalysed by 2-amino-4-hydroxy-6-hydroxymethyldihydropteridine diphosphokinase: AKN87_05845, AKN87_10365.
Step 9: From the product of step 7: 6-(Hydroxymethyl)-7,8-dihydropterin => Dihydropteroate. 6-(Hydroxymethyl)-7,8-dihydropterin + 4-Aminobenzoate <=> Dihydropteroate + H2O (R03066, EC 2.5.1.15). Catalysed by dihydropteroate synthase: folP (AKN87_11595).
Step 10: From the product of step 8: 6-Hydroxymethyl-7,8-dihydropterin diphosphate => Dihydropteroate. 6-Hydroxymethyl-7,8-dihydropterin diphosphate + 4-Aminobenzoate <=> Diphosphate + Dihydropteroate (R03067, EC 2.5.1.15). Catalysed by dihydropteroate synthase: folP.
Step 11: Dihydropteroate => Dihydrofolate. ATP + Dihydropteroate + L-Glutamate <=> ADP + Orthophosphate + Dihydrofolate (R02237, EC 6.3.2.12, 6.3.2.17). Catalysed by dihydrofolate synthase / folylpolyglutamate synthase: AKN87_12025.
Step 12: Dihydrofolate <=> Tetrahydrofolate. Tetrahydrofolate + NAD+ <=> Dihydrofolate + NADH + H+ (R00936, EC 1.5.1.3). Catalysed by dihydrofolate reductase: AKN87_07645. Alternatively: Tetrahydrofolate + NADP+ <=> Dihydrofolate + NADPH + H+ (R00939, EC 1.5.1.3). Catalysed by dihydrofolate reductase: AKN87_07645.

Further reactions
* GTP => 2,5-Diamino-6-(5-phospho-D-ribosylamino)pyrimidin-4(3H)-one. GTP + 4 H2O <=> Formate + 2,5-Diamino-6-(5-phospho-D-ribosylamino)pyrimidin-4(3H)-one + 2 Orthophosphate (R00425, EC 3.5.4.25). Catalysed by GTP cyclohydrolase II: AKN87_05910; 3,4-dihydroxy 2-butanone 4-phosphate synthase / GTP cyclohydrolase II: AKN87_10455.
* 7,8-Dihydroneopterin 3'-triphosphate => 6-Pyruvoyltetrahydropterin. 7,8-Dihydroneopterin 3'-triphosphate <=> 6-Pyruvoyltetrahydropterin + Triphosphate (R04286, EC 4.2.3.12). Catalysed by 6-pyruvoyltetrahydropterin/6-carboxytetrahydropterin synthase: AKN87_01130.
* 7,8-Dihydroneopterin => 7,8-Dihydroxanthopterin. 7,8-Dihydroneopterin + Oxygen <=> 7,8-Dihydroxanthopterin + Formate + Glycolaldehyde (R11037, EC 1.13.11.81). Catalysed by 7,8-dihydroneopterin aldolase/epimerase/oxygenase: AKN87_10360.
* 7,8-Dihydroneopterin <=> 7,8-Dihydromonapterin (R11073, EC 5.1.99.8). Catalysed by 7,8-dihydroneopterin aldolase/epimerase/oxygenase: AKN87_10360.
* Dihydrofolate <=> Folate. Dihydrofolate + NAD+ <=> Folate + NADH + H+ (R02235, EC 1.5.1.3). Catalysed by dihydrofolate reductase: AKN87_07645.
* Folate => Tetrahydrofolate. Tetrahydrofolate + 2 NAD+ <=> Folate + 2 NADH + 2 H+ (R00937, EC 1.5.1.3). Catalysed by dihydrofolate reductase: AKN87_07645.
* Tetrahydrofolate <=> THF-L-glutamate. ATP + Tetrahydrofolate + L-Glutamate <=> ADP + Orthophosphate + THF-L-glutamate (R00942, EC 6.3.2.17). Catalysed by dihydrofolate synthase / folylpolyglutamate synthase: AKN87_12025.
* Folate => Tetrahydrofolate. Tetrahydrofolate + 2 NADP+ <=> Folate + 2 NADPH + 2 H+ (R00940, EC 1.5.1.3). Catalysed by dihydrofolate reductase: AKN87_07645.
* Dihydrofolate <=> Folate. Dihydrofolate + NADP+ <=> Folate + NADPH + H+ (R02236, EC 1.5.1.3). Catalysed by dihydrofolate reductase: AKN87_07645.
* 7,8-Dihydrobiopterin => Tetrahydrobiopterin. Tetrahydrobiopterin + NADP+ <=> 7,8-Dihydrobiopterin + NADPH + H+ (R11765, EC 1.5.1.3). Catalysed by dihydrofolate reductase: AKN87_07645.
* Molybdoenzyme molybdenum cofactor => Guanylyl molybdenum cofactor. Molybdoenzyme molybdenum cofactor + GTP <=> Guanylyl molybdenum cofactor + Diphosphate (R11581, EC 2.7.7.77). Catalysed by molybdenum cofactor guanylyltransferase: AKN87_08210.
* Chorismate => 4-Amino-4-deoxychorismate. Chorismate + L-Glutamine <=> 4-Amino-4-deoxychorismate + L-Glutamate (R01716, EC 2.6.1.85). Catalysed by para-aminobenzoate synthetase component I: pabB (AKN87_05130).
* 4-Amino-4-deoxychorismate => 4-Aminobenzoate. 4-Amino-4-deoxychorismate <=> 4-Aminobenzoate + Pyruvate (R05553, EC 4.1.3.38). Catalysed by 4-amino-4-deoxychorismate lyase: AKN87_00710.
* THF-polyglutamate <=> THF-polyglutamate. ATP + THF-polyglutamate(n) + L-Glutamate <=> ADP + Orthophosphate + THF-polyglutamate(n+1) (R04241, EC 6.3.2.17). Catalysed by dihydrofolate synthase / folylpolyglutamate synthase: AKN87_12025.

Modules complete in this genome
* Molybdenum cofactor biosynthesis, GTP => molybdenum cofactor (M00880)
* PreQ1 biosynthesis, GTP => 7-Aminomethyl-7-deazaguanine (M00988)
